Organism: Actinidia rufa. Proteins placed by automatic annotation (unreviewed entries).

Member: 3-oxo-5alpha-steroid 4-dehydrogenase (NADP(+)) (EC 1.3.1.22). Genes: Acr_02g0005470 (A0A7J0E9G1), Acr_03g0005100 (A0A7J0EC36)
  a 3-oxo-5alpha-steroid + NADP(+) = a 3-oxo-Delta(4)-steroid + NADPH + H(+) [RHEA:54384]

Pathway: brassinosteroid biosynthesis (plant hormone biosynthesis) in Actinidia rufa.
